Gluconeogenesis in Akkermansia muciniphila ATCC BAA-835

Class: Carbohydrate biosynthesis. Proteins placed by automatic annotation (unreviewed entries).

Member: phosphoenolpyruvate carboxykinase (GTP) (EC 4.1.1.32). Genes: pckG (Amuc_1210, B2URF0)
  oxaloacetate + GTP = phosphoenolpyruvate + GDP + CO2 [RHEA:10388]
Member: glucose-6-phosphate isomerase (EC 5.3.1.9). Genes: pgi (Amuc_1975, B2UNS2)
  alpha-D-glucose 6-phosphate = beta-D-fructose 6-phosphate [RHEA:11816]
Member: triose-phosphate isomerase (EC 5.3.1.1). Genes: tpiA (Amuc_0562, B2UP29)
  D-glyceraldehyde 3-phosphate = dihydroxyacetone phosphate [RHEA:18585]
